Pyruvate fermentation to lactate in Steinernema glaseri

Class: Fermentation. Proteins placed by automatic annotation (unreviewed entries).

Sub-pathway: (S)-lactate from pyruvate
Step 1 of 1: L-lactate dehydrogenase (EC 1.1.1.27). Genes: A0A1I7YHQ3, A0A1I7YID3
  (S)-lactate + NAD(+) = pyruvate + NADH + H(+) [RHEA:23444]
